Organism: Brevibacterium siliguriense. Proteins placed by automatic annotation (unreviewed entries).

Sub-pathway: D-ribose 5-phosphate from beta-D-ribopyranose
Step 2 of 2: ribokinase (EC 2.7.1.15). Genes: rbsK (SAMN04489752_1566, A0A1H1RMZ9)
  D-ribose + ATP = D-ribose 5-phosphate + ADP + H(+) [RHEA:13697]

Pathway: D-ribose degradation (carbohydrate metabolism) in Brevibacterium siliguriense.
